Menaquinone biosynthesis in Salana multivorans

Class: Quinol/quinone metabolism. Proteins placed by automatic annotation (unreviewed entries).

Sub-pathway: menaquinol from 1,4-dihydroxy-2-naphthoate
Step 1 of 2: 1,4-dihydroxy-2-naphthoate polyprenyltransferase (EC 2.5.1.74). Genes: menA (EDD28_0662, A0A3N2D8Y6)
  an all-trans-polyprenyl diphosphate + 1,4-dihydroxy-2-naphthoate + H(+) = a 2-demethylmenaquinol + CO2 + diphosphate [RHEA:26478]
Step 2 of 2: demethylmenaquinone methyltransferase (EC 2.1.1.163). Genes: menG (EDD28_0652, A0A3N2D8X4)
  a 2-demethylmenaquinol + S-adenosyl-L-methionine = a menaquinol + S-adenosyl-L-homocysteine + H(+) [RHEA:42640]

Not placed at a step:
Member: o-succinylbenzoate synthase (EC 4.2.1.113). Genes: menC (EDD28_0658, A0A3N2D9D9)
  (1R,6R)-6-hydroxy-2-succinyl-cyclohexa-2,4-diene-1-carboxylate = 2-succinylbenzoate + H2O [RHEA:10196]
Member: 2-succinyl-5-enolpyruvyl-6-hydroxy-3-cyclohexene-1-carboxylic-acid synthase (EC 2.2.1.9). Genes: menD (EDD28_0657, A0A3N2D8H6)
  isochorismate + 2-oxoglutarate + H(+) = 5-enolpyruvoyl-6-hydroxy-2-succinyl-cyclohex-3-ene-1-carboxylate + CO2 [RHEA:25593]
Member: 1,4-dihydroxy-2-naphthoyl-CoA synthase (EC 4.1.3.36). Genes: menB (EDD28_0659, A0A3N2D8H0)
  2-succinylbenzoyl-CoA + H(+) = 1,4-dihydroxy-2-naphthoyl-CoA + H2O [RHEA:26562]
